Coenzyme A biosynthesis in Thermobaculum terrenum ATCC BAA-798

Class: Cofactor biosynthesis. Proteins placed by automatic annotation (unreviewed entries).

Sub-pathway: CoA from (R)-pantothenate
Step 1 of 5: pantothenate kinase (EC 2.7.1.33). Genes: coaX (Tter_1265, D1CBK8)
  (R)-pantothenate + ATP = (R)-4'-phosphopantothenate + ADP + H(+) [RHEA:16373]
Step 3 of 5: phosphopantothenoylcysteine decarboxylase (EC 4.1.1.36); phosphopantothenate--cysteine ligase (CTP) (EC 6.3.2.5). Genes: coaBC (Tter_1264, D1CBK7)
  N-[(R)-4-phosphopantothenoyl]-L-cysteine + H(+) = (R)-4'-phosphopantetheine + CO2 [RHEA:16793]
  (R)-4'-phosphopantothenate + L-cysteine + CTP = N-[(R)-4-phosphopantothenoyl]-L-cysteine + CMP + diphosphate + H(+) [RHEA:19397]
Step 4 of 5: pantetheine-phosphate adenylyltransferase (EC 2.7.7.3). Genes: coaD (Tter_0004, D1CDC2)
  (R)-4'-phosphopantetheine + ATP + H(+) = 3'-dephospho-CoA + diphosphate [RHEA:19801]
Step 5 of 5: dephospho-CoA kinase (EC 2.7.1.24). Genes: coaE (Tter_1788, D1CD29)
  3'-dephospho-CoA + ATP = ADP + CoA + H(+) [RHEA:18245]
